Peptidyl-diphthamide biosynthesis in Phalacrocorax carbo

Class: Protein modification. Proteins placed by automatic annotation (unreviewed entries).

Member: diphthine--ammonia ligase (EC 6.3.1.14). Genes: N336_02014 (A0A093QDV1)
  diphthine-[translation elongation factor 2] + NH4(+) + ATP = diphthamide-[translation elongation factor 2] + AMP + diphosphate + H(+) [RHEA:19753]
Member: diphthine methyl ester synthase (EC 2.1.1.314). Genes: N336_11140 (A0A093QK38)
  2-[(3S)-amino-3-carboxypropyl]-L-histidyl-[translation elongation factor 2] + 4 S-adenosyl-L-methionine = diphthine methyl ester-[translation elongation factor 2] + 4 S-adenosyl-L-homocysteine + 3 H(+) [RHEA:42652]
